DNA replication - Desulfococcus multivorans
KEGG pathway dml03030
Organism: Desulfococcus multivorans (Prokaryotes > Bacteria > Thermodesulfobacteriota > Desulfococcus)
Derived from the reference map by orthology, which does not show that the pathway is active here.
Class: Genetic Information Processing > Replication and repair

[Genes]
  dnaE2 (Dmul_25220): DnaE2: DNA-directed DNA polymerase III, subunit alpha [K02337; EC 2.7.7.7]
  dnaX (Dmul_15600): DnaX: DNA polymerase III, subunit gamma/tau [K02343; EC 2.7.7.7]
  holB (Dmul_14400): HolB: predicted DNA-directed DNA polymerase III, subunit delta [K02341; EC 2.7.7.7]
  holA (Dmul_20570): HolA: putative DNA-directed DNA polymerase III, subunit delta [K02340; EC 2.7.7.7]
  dnaN (Dmul_39170): DnaN: DNA polymerase III, subunit beta [K02338; EC 2.7.7.7]
  dnaB (Dmul_11010): DnaB: replicative DNA helicase [K02314; EC 5.6.2.3]
  dnaG (Dmul_24030): DnaG: DNA primase [K02316; EC 2.7.7.101]
  Dmul_27920: phage P4 alpha zinc-binding domain protein [K02316; EC 2.7.7.101]
  Dmul_22530: alpha zinc-binding domain protein, phage P4 [K02316; EC 2.7.7.101]
  ssb (Dmul_28920): Ssb: singel-stranded DNA-binding protein, helix-destabilizing [K03111]
  rnhA (Dmul_22870): RnhA: ribonuclease H [K03469; EC 3.1.26.4]
  rnhB (Dmul_13140): RnhB: ribonuclease HII [K03470; EC 3.1.26.4]
  polA (Dmul_05720): PolA: DNA polymerase I [K02335; EC 2.7.7.7]
  ligA (Dmul_12320): LigA: DNA ligase [K01972; EC 6.5.1.2]
